Metabolic network rhea_BORPE of Bordetella pertussis (strain Tohama I / ATCC BAA-589 / NCTC 13251): one group of reactions.

- H(+) (translocated) <=> H(+) [generic compartment 1]
- N(7)-methyl-GTP + H2O <=> diphosphate + N(7)-methyl-GMP + H(+) [generic compartment 1]. Genes: BP2447
- [HPr protein]-L-serine + ATP <=> [HPr protein]-O-phospho-L-serine + ADP [generic compartment 1]. Genes: BP0693
- [HPr protein]-L-serine + diphosphate <=> [HPr protein]-O-phospho-L-serine + phosphate [generic compartment 1]. Genes: BP0693
- [protein-PII]-L-tyrosine + UMP <=> [protein-PII]-uridylyl-L-tyrosine + H2O [generic compartment 1]. Genes: BP1417
- cytidine(32) in tRNA + S-sulfanyl-L-cysteinyl-[cysteine desulfurase] + AH2 + ATP <=> L-cysteinyl-[cysteine desulfurase] + 2-thiocytidine(32) in tRNA + diphosphate + AMP + A [generic compartment 1]. Genes: BP3273
- N(6)-hexadecanoyl-L-lysyl-[protein] + holo-[ACP] <=> hexadecanoyl-[ACP] + L-lysyl-[protein] [generic compartment 1]. Genes: BP0758
- (9Z)-hexadecenoyl-[ACP] + L-lysyl-[protein] <=> holo-[ACP] + N(6)-[(9Z)-hexadecenoyl]-L-lysyl-[protein] [generic compartment 1]. Genes: BP0758
- a tRNA with a 3' CCA end + 2 CTP + ATP <=> 3 diphosphate + a tRNA with a 3' CCACCA end [generic compartment 1]. Genes: BP3059
- [protein]-peptidylproline (omega=0) <=> [protein]-peptidylproline (omega=180) [generic compartment 1]. Genes: BP3561 or BP3330 or BP1774

Group: reactions without an EC number
